Organism: Arabidopsis halleri
Source: PlantRegMap
Method: promoter motif matches that lie in conserved elements or pass the FunTFBS conservation filter

Targets with a functional binding site (FunTFBS) (21):
Araha.11492s0015 Araha.12666s0007 Araha.12666s0008 Araha.18327s0003 Araha.18327s0004 Araha.19208s0001 Araha.20807s0003 Araha.22099s0001 Araha.22521s0001 Araha.24867s0004 Araha.27592s0005 Araha.3105s0026 Araha.3403s0029 Araha.34834s0007 Araha.3916s0006 Araha.3916s0007 Araha.4174s0001 Araha.4194s0002 Araha.5498s0024 Araha.5579s0006 Araha.6900s0004

Targets with a motif in a conserved element (122):
Araha.0049s0003, Araha.0049s0004, Araha.0091s0016, Araha.0118s0001, Araha.0386s0004, Araha.0656s0006, Araha.0684s0002, Araha.0881s0005, Araha.0898s0005, Araha.0898s0006, Araha.10294s0021, Araha.10914s0022, Araha.10959s0001, Araha.1138s0014, Araha.11408s0001, Araha.1159s0011, Araha.1164s0010, Araha.11754s0002, Araha.11754s0003, Araha.12072s0001, Araha.12285s0004, Araha.12605s0005, Araha.12661s0005, Araha.12661s0006, Araha.13428s0006,
Araha.13516s0012, Araha.13527s0001, Araha.13660s0006, Araha.13692s0006, Araha.13692s0008, Araha.1421s0002, Araha.1435s0007, Araha.1435s0009, Araha.14376s0005, Araha.14705s0004, Araha.14899s0001, Araha.15314s0002, Araha.15608s0001, Araha.15624s0001, Araha.15933s0001, Araha.1612s0012, Araha.1658s0004, Araha.1658s0005, Araha.16597s0003, Araha.1713s0001, Araha.1713s0002, Araha.17178s0003, Araha.17178s0004, Araha.1742s0008, Araha.17454s0001,
Araha.18319s0004, Araha.18459s0018, Araha.18894s0004, Araha.20324s0002, Araha.20436s0002, Araha.21362s0007, Araha.21372s0001, Araha.2152s0027, Araha.22283s0002, Araha.23368s0023, Araha.23368s0024, Araha.23435s0009, Araha.23435s0010, Araha.23460s0001, Araha.24929s0002, Araha.2506s0017, Araha.25214s0006, Araha.2556s0002, Araha.2561s0008, Araha.26979s0002, Araha.27301s0001, Araha.28272s0006, Araha.3034s0041, Araha.3055s0004, Araha.3055s0005,
Araha.3134s0013, Araha.3199s0023, Araha.32335s0002, Araha.3287s0021, Araha.3365s0005, Araha.33702s0004, Araha.3417s0001, Araha.34789s0002, Araha.37389s0001, Araha.3761s0005, Araha.38628s0002, Araha.39620s0010, Araha.4138s0002, Araha.4299s0001, Araha.4300s0012, Araha.4378s0003, Araha.4530s0001, Araha.4575s0010, Araha.4815s0005, Araha.49879s0002, Araha.49879s0003, Araha.5259s0009, Araha.5509s0005, Araha.5618s0016, Araha.5843s0004,
Araha.5904s0004, Araha.5988s0001, Araha.6074s0003, Araha.6074s0004, Araha.6257s0007, Araha.6257s0008, Araha.7406s0010, Araha.7513s0009, Araha.7578s0003, Araha.7612s0005, Araha.7678s0001, Araha.8309s0002, Araha.8375s0005, Araha.8415s0003, Araha.8755s0008, Araha.9006s0003, Araha.9274s0008, Araha.9462s0010, Araha.9544s0007, Araha.9544s0008, Araha.9836s0010, Araha.9950s0007

Regulon: Araha.17613s0007 targets
